Pathway: Cyanoamino acid metabolism - Paenibacillus elgii
KEGG pathway pelg00460
Organism: Paenibacillus elgii (Prokaryotes > Bacteria > Bacilli > Paenibacillus)
Genes are placed on KEGG's reference pathway by orthology. The organism may not use every step.
Only part of this genome's gene assignments is listed here.
Class: Metabolism > Metabolism of other amino acids

[Reactions]
  3-Cyano-L-alanine => gamma-Glutamyl-beta-cyanoalanine. 3-Cyano-L-alanine + L-Glutamate <=> gamma-Glutamyl-beta-cyanoalanine + H2O (R03970, EC 2.3.2.2). Catalysed by gamma-glutamyltranspeptidase / glutathione hydrolase: ggt (ACJ7K1_28190).
  3-Aminopropiononitrile => gamma-Glutamyl-beta-aminopropiononitrile. 3-Aminopropiononitrile + L-Glutamate <=> gamma-Glutamyl-beta-aminopropiononitrile + H2O (R03971, EC 2.3.2.2). Catalysed by gamma-glutamyltranspeptidase / glutathione hydrolase: ggt.
  Glycine <=> L-Serine. 5,10-Methylenetetrahydrofolate + Glycine + H2O <=> Tetrahydrofolate + L-Serine (R00945, EC 2.1.2.1). Catalysed by glycine hydroxymethyltransferase: glyA (ACJ7K1_07025), glyA (ACJ7K1_33140).
